One subsystem of Gut microbiome atlas model msp_1824, a genome-scale metabolic model of unclassified Prevotella (metagenomic species pangenome msp_1824): 3 reactions.
The model file names no subsystems; reactions are grouped by the subsystem or pathway that their identifiers have in BiGG, VMH, KEGG or MetaCyc, so a group may be only a fragment of its pathway.

1. (S)-3-Hydroxy-3-methylglutaryl-CoA acetoacetate-lyase, EC 4.1.3.4
   HMG-CoA ⇌ Acetyl-CoA + Acetoacetate  (cytosol)

2. Succinyl-CoA:3-oxo-acid CoA-transferase, EC 2.8.3.5
   Succinyl-CoA + Acetoacetate ⇌ Succinate + Acetoacetyl-CoA  (cytosol)

3. (R)-3-Hydroxybutanoate:NAD+ oxidoreductase, EC 1.1.1.30
   NAD + (R)-3-Hydroxybutanoate ⇌ NADH + H+ + Acetoacetate  (cytosol)

Subsystem: Synthesis and degradation of ketone bodies